# Purine metabolism - Guyparkeria halophila
KEGG pathway ghl00230
Organism: Guyparkeria halophila (Prokaryotes > Bacteria > other Gammaproteobacteria > Guyparkeria)
Derived from the reference map by orthology, which does not show that the pathway is active here.
Class: Metabolism > Nucleotide metabolism

De novo purine biosynthesis, PRPP + glutamine => IMP (module M00048, complete in this genome):
1) 5-Phospho-alpha-D-ribose 1-diphosphate + L-Glutamine => 5-Phosphoribosylamine. 5-Phosphoribosylamine + Diphosphate + L-Glutamate <=> L-Glutamine + 5-Phospho-alpha-D-ribose 1-diphosphate + H2O (R01072, EC 2.4.2.14). Catalysed by amidophosphoribosyltransferase: purF (GM160_05420).
2) 5-Phosphoribosylamine => 5'-Phosphoribosylglycinamide. ATP + 5-Phosphoribosylamine + Glycine <=> ADP + Orthophosphate + 5'-Phosphoribosylglycinamide (R04144, EC 6.3.4.13). Catalysed by phosphoribosylamine---glycine ligase: purD (GM160_11625).
3) 5'-Phosphoribosylglycinamide => 5'-Phosphoribosyl-N-formylglycinamide. 10-Formyltetrahydrofolate + 5'-Phosphoribosylglycinamide <=> Tetrahydrofolate + 5'-Phosphoribosyl-N-formylglycinamide (R04325, EC 2.1.2.2). Catalysed by phosphoribosylglycinamide formyltransferase 1: GM160_07885. Alternatively: Formate + ATP + 5'-Phosphoribosylglycinamide <=> ADP + Orthophosphate + 5'-Phosphoribosyl-N-formylglycinamide (R06974, EC 6.3.1.21). Catalysed by phosphoribosylglycinamide formyltransferase 2: purT (GM160_07140).
4) 5'-Phosphoribosyl-N-formylglycinamide => 2-(Formamido)-N1-(5'-phosphoribosyl)acetamidine. ATP + 5'-Phosphoribosyl-N-formylglycinamide + L-Glutamine + H2O <=> ADP + Orthophosphate + 2-(Formamido)-N1-(5'-phosphoribosyl)acetamidine + L-Glutamate (R04463, EC 6.3.5.3). Catalysed by phosphoribosylformylglycinamidine synthase: purL (GM160_06585).
5) 2-(Formamido)-N1-(5'-phosphoribosyl)acetamidine => Aminoimidazole ribotide. ATP + 2-(Formamido)-N1-(5'-phosphoribosyl)acetamidine <=> ADP + Orthophosphate + Aminoimidazole ribotide (R04208, EC 6.3.3.1). Catalysed by phosphoribosylformylglycinamidine cyclo-ligase: purM (GM160_07880).
6) Aminoimidazole ribotide => 5-Carboxyamino-1-(5-phospho-D-ribosyl)imidazole. ATP + Aminoimidazole ribotide + HCO3- <=> ADP + Orthophosphate + 5-Carboxyamino-1-(5-phospho-D-ribosyl)imidazole (R07404, EC 6.3.4.18). Catalysed by 5-(carboxyamino)imidazole ribonucleotide synthase: GM160_11130.
7) 5-Carboxyamino-1-(5-phospho-D-ribosyl)imidazole <=> 1-(5-Phospho-D-ribosyl)-5-amino-4-imidazolecarboxylate (R07405, EC 5.4.99.18). Catalysed by 5-(carboxyamino)imidazole ribonucleotide mutase: purE (GM160_11135).
8) 1-(5-Phospho-D-ribosyl)-5-amino-4-imidazolecarboxylate <=> 1-(5'-Phosphoribosyl)-5-amino-4-(N-succinocarboxamide)-imidazole. ATP + 1-(5-Phospho-D-ribosyl)-5-amino-4-imidazolecarboxylate + L-Aspartate <=> ADP + Orthophosphate + 1-(5'-Phosphoribosyl)-5-amino-4-(N-succinocarboxamide)-imidazole (R04591, EC 6.3.2.6). Catalysed by phosphoribosylaminoimidazole-succinocarboxamide synthase: GM160_09690.
9) 1-(5'-Phosphoribosyl)-5-amino-4-(N-succinocarboxamide)-imidazole <=> 1-(5'-Phosphoribosyl)-5-amino-4-imidazolecarboxamide. 1-(5'-Phosphoribosyl)-5-amino-4-(N-succinocarboxamide)-imidazole <=> Fumarate + 1-(5'-Phosphoribosyl)-5-amino-4-imidazolecarboxamide (R04559, EC 4.3.2.2). Catalysed by adenylosuccinate lyase: purB (GM160_06500).
10) 1-(5'-Phosphoribosyl)-5-amino-4-imidazolecarboxamide => 1-(5'-Phosphoribosyl)-5-formamido-4-imidazolecarboxamide. 10-Formyltetrahydrofolate + 1-(5'-Phosphoribosyl)-5-amino-4-imidazolecarboxamide <=> Tetrahydrofolate + 1-(5'-Phosphoribosyl)-5-formamido-4-imidazolecarboxamide (R04560, EC 2.1.2.3). Catalysed by phosphoribosylaminoimidazolecarboxamide formyltransferase / IMP cyclohydrolase: purH (GM160_00070).
11) 1-(5'-Phosphoribosyl)-5-formamido-4-imidazolecarboxamide <=> IMP. IMP + H2O <=> 1-(5'-Phosphoribosyl)-5-formamido-4-imidazolecarboxamide (R01127, EC 3.5.4.10). Catalysed by phosphoribosylaminoimidazolecarboxamide formyltransferase / IMP cyclohydrolase: purH.

Guanine ribonucleotide biosynthesis, IMP => GDP,GTP (module M00050, complete in this genome):
1) IMP => Xanthosine 5'-phosphate. IMP + NAD+ + H2O <=> Xanthosine 5'-phosphate + NADH + H+ (R01130, EC 1.1.1.205). Catalysed by IMP dehydrogenase: guaB (GM160_05155).
2) Xanthosine 5'-phosphate => GMP. ATP + Xanthosine 5'-phosphate + Ammonia <=> AMP + Diphosphate + GMP (R01230, EC 6.3.5.2). Catalysed by GMP synthase (glutamine-hydrolysing): guaA (GM160_05150). Alternatively: ATP + Xanthosine 5'-phosphate + L-Glutamine + H2O <=> AMP + Diphosphate + GMP + L-Glutamate (R01231, EC 6.3.5.2). Catalysed by GMP synthase (glutamine-hydrolysing): guaA.
3) GMP <=> GDP. ATP + GMP <=> ADP + GDP (R00332, EC 2.7.4.8). Catalysed by guanylate kinase: GM160_00130.
4) GDP <=> GTP. ATP + GDP <=> ADP + GTP (R00330, EC 2.7.4.6). Catalysed by nucleoside-diphosphate kinase: GM160_00425.

Adenine ribonucleotide biosynthesis, IMP => ADP,ATP (module M00049, complete in this genome):
1) IMP => N6-(1,2-Dicarboxyethyl)-AMP. GTP + IMP + L-Aspartate <=> GDP + Orthophosphate + N6-(1,2-Dicarboxyethyl)-AMP (R01135, EC 6.3.4.4). Catalysed by adenylosuccinate synthase: GM160_09595.
2) N6-(1,2-Dicarboxyethyl)-AMP => AMP. N6-(1,2-Dicarboxyethyl)-AMP <=> Fumarate + AMP (R01083, EC 4.3.2.2). Catalysed by adenylosuccinate lyase: purB.
3) AMP <=> ADP. ATP + AMP <=> 2 ADP (R00127, EC 2.7.4.3). Catalysed by adenylate kinase: GM160_01590.
4) ADP <=> ATP. ATP + NDP <=> ADP + Nucleoside triphosphate (R00331, EC 2.7.4.6). Catalysed by nucleoside-diphosphate kinase: GM160_00425.

Deoxyribonucleotide biosynthesis, ADP/GDP/CDP/UDP => dATP/dGTP/dCTP/dUTP (module M00053, complete in this genome):
1) ADP => dADP. dADP + Thioredoxin disulfide + H2O <=> Thioredoxin + ADP (R02017, EC 1.17.4.1). Catalysed by ribonucleoside-diphosphate reductase alpha chain: GM160_06625, GM160_07270; ribonucleoside-diphosphate reductase beta chain: GM160_06630.
2) dADP <=> dATP. ATP + dADP <=> ADP + dATP (R01137, EC 2.7.4.6). Catalysed by nucleoside-diphosphate kinase: GM160_00425.
3) New starting compound: GDP => dGDP. dGDP + Thioredoxin disulfide + H2O <=> GDP + Thioredoxin (R02019, EC 1.17.4.1). Catalysed by ribonucleoside-diphosphate reductase alpha chain: GM160_06625, GM160_07270; ribonucleoside-diphosphate reductase beta chain: GM160_06630.
4) dGDP <=> dGTP. ATP + dGDP <=> ADP + dGTP (R01857, EC 2.7.4.6). Catalysed by nucleoside-diphosphate kinase: GM160_00425.
5) New starting compound: CDP => dCDP. dCDP + Thioredoxin disulfide + H2O <=> Thioredoxin + CDP (R02024, EC 1.17.4.1). Catalysed by ribonucleoside-diphosphate reductase alpha chain: GM160_06625, GM160_07270; ribonucleoside-diphosphate reductase beta chain: GM160_06630.
6) dCDP => dCTP. ATP + dCDP <=> ADP + dCTP (R02326, EC 2.7.4.6). Catalysed by nucleoside-diphosphate kinase: GM160_00425.
7) New starting compound: UDP => dUDP. dUDP + Thioredoxin disulfide + H2O <=> Thioredoxin + UDP (R02018, EC 1.17.4.1). Catalysed by ribonucleoside-diphosphate reductase alpha chain: GM160_06625, GM160_07270; ribonucleoside-diphosphate reductase beta chain: GM160_06630.
8) dUDP => dUTP. ATP + dUDP <=> ADP + dUTP (R02331, EC 2.7.4.6). Catalysed by nucleoside-diphosphate kinase: GM160_00425.

Adenine ribonucleotide degradation, AMP => Urate (module M00958, partly present):
1) AMP => IMP. Reaction R00181. No gene is listed for this step.
2) IMP => Inosine. IMP + H2O <=> Inosine + Orthophosphate (R01126, EC 3.1.3.5, 3.1.3.-). Catalysed by 5'/3'-nucleotidase: surE (GM160_09505); GMP/IMP 5'-nucleotidase: GM160_01145.
3) From the substrate of step 1: AMP => Adenosine. AMP + H2O <=> Adenosine + Orthophosphate (R00183, EC 3.1.3.5). Catalysed by 5'/3'-nucleotidase: surE.
4) Adenosine => Inosine. Adenosine + H2O <=> Inosine + Ammonia (R01560, EC 3.5.4.4). Catalysed by purine-nucleoside/S-methyl-5'-thioadenosine phosphorylase / adenosine deaminase: pgeF (GM160_09910).
5) Inosine <=> Hypoxanthine. Inosine + Orthophosphate <=> Hypoxanthine + alpha-D-Ribose 1-phosphate (R01863, EC 2.4.2.1). Catalysed by purine-nucleoside/S-methyl-5'-thioadenosine phosphorylase / adenosine deaminase: pgeF.
6) Hypoxanthine => Xanthine. Reaction R01768 or R01769. No gene is listed for this step.
7) Xanthine => Urate. Reaction R02103 or R02107. No gene is listed for this step.

Guanine ribonucleotide degradation, GMP => Urate (module M00959, partly present):
1) GMP => Guanosine. GMP + H2O <=> Guanosine + Orthophosphate (R01227, EC 3.1.3.5, 3.1.3.-). Catalysed by 5'/3'-nucleotidase: surE; GMP/IMP 5'-nucleotidase: GM160_01145.
2) Guanosine <=> Guanine. Guanosine + Orthophosphate <=> Guanine + alpha-D-Ribose 1-phosphate (R02147, EC 2.4.2.1). Catalysed by purine-nucleoside/S-methyl-5'-thioadenosine phosphorylase / adenosine deaminase: pgeF.
3) Guanine => Xanthine. Reaction R01676. No gene is listed for this step.
4) Xanthine => Urate. Reaction R02103 or R02107. No gene is listed for this step.

Further reactions:
* D-Ribose 5-phosphate => 5-Phospho-alpha-D-ribose 1-diphosphate. ATP + D-Ribose 5-phosphate <=> AMP + 5-Phospho-alpha-D-ribose 1-diphosphate (R01049, EC 2.7.6.1). Catalysed by ribose-phosphate pyrophosphokinase: GM160_06090.
* Hypoxanthine => IMP. IMP + Diphosphate <=> Hypoxanthine + 5-Phospho-alpha-D-ribose 1-diphosphate (R01132, EC 2.4.2.8). Catalysed by hypoxanthine phosphoribosyltransferase: GM160_08890.
* dAMP <=> dADP. ATP + dAMP <=> ADP + dADP (R01547, EC 2.7.4.3). Catalysed by adenylate kinase: GM160_01590.
* dAMP <=> Deoxyadenosine. dAMP + H2O <=> Deoxyadenosine + Orthophosphate (R02088, EC 3.1.3.5, 3.1.3.89). Catalysed by 5'/3'-nucleotidase: surE; 5'-deoxynucleotidase: GM160_00085.
* Adenosine <=> Adenine. Adenosine + Orthophosphate <=> Adenine + alpha-D-Ribose 1-phosphate (R01561, EC 2.4.2.1). Catalysed by purine-nucleoside/S-methyl-5'-thioadenosine phosphorylase / adenosine deaminase: pgeF.
* Xanthine => Xanthosine 5'-phosphate. Xanthosine 5'-phosphate + Diphosphate <=> Xanthine + 5-Phospho-alpha-D-ribose 1-diphosphate (R02142, EC 2.4.2.8). Catalysed by hypoxanthine phosphoribosyltransferase: GM160_08890.
* Xanthosine 5'-phosphate => Xanthosine. Xanthosine 5'-phosphate + H2O <=> Xanthosine + Orthophosphate (R02719, EC 3.1.3.5). Catalysed by 5'/3'-nucleotidase: surE.
* P1,P4-Bis(5'-adenosyl)tetraphosphate => ADP. P1,P4-Bis(5'-adenosyl)tetraphosphate + H2O <=> 2 ADP (R00125, EC 3.6.1.41). Catalysed by bis(5'-nucleosyl)-tetraphosphatase (symmetrical): GM160_01555.
* 3',5'-Cyclic AMP => AMP. 3',5'-Cyclic AMP + H2O <=> AMP (R00191, EC 3.1.4.17). Catalysed by 3',5'-cyclic-nucleotide phosphodiesterase: GM160_05815.
* Guanine => GMP. GMP + Diphosphate <=> Guanine + 5-Phospho-alpha-D-ribose 1-diphosphate (R01229, EC 2.4.2.8). Catalysed by hypoxanthine phosphoribosyltransferase: GM160_08890.
* dGTP => dGMP. dGTP + H2O <=> dGMP + Diphosphate (R01855, EC 3.6.1.-). Catalysed by XTP/dITP diphosphohydrolase: rdgB (GM160_11495).
* dGMP <=> Deoxyguanosine. dGMP + H2O <=> Deoxyguanosine + Orthophosphate (R01968, EC 3.1.3.5, 3.1.3.89). Catalysed by 5'/3'-nucleotidase: surE; 5'-deoxynucleotidase: GM160_00085.
* dGMP <=> dGDP. ATP + dGMP <=> ADP + dGDP (R02090, EC 2.7.4.8). Catalysed by guanylate kinase: GM160_00130.
* N6-Succino-2-amino-2'-deoxyadenylate => dZMP. N6-Succino-2-amino-2'-deoxyadenylate <=> dZMP + Fumarate (R12851, EC 4.3.2.2). Catalysed by adenylosuccinate lyase: purB.
* dZMP => dZDP. dZMP + ATP <=> dZDP + ADP (R12852, EC 2.7.4.8). Catalysed by guanylate kinase: GM160_00130.
* dZDP => dZTP. dZDP + ATP <=> dZTP + ADP (R12853, EC 2.7.4.6). Catalysed by nucleoside-diphosphate kinase: GM160_00425.
* dGTP => Deoxyguanosine. dGTP + H2O <=> Deoxyguanosine + Triphosphate (R01856, EC 3.1.5.1). Catalysed by dGTPase: dgt (GM160_00080).
* GTP => Guanosine 3'-diphosphate 5'-triphosphate. ATP + GTP <=> AMP + Guanosine 3'-diphosphate 5'-triphosphate (R00429, EC 2.7.6.5). Catalysed by GTP pyrophosphokinase: GM160_01040; GTP diphosphokinase / guanosine-3',5'-bis(diphosphate) 3'-diphosphatase: GM160_00140.
* Guanosine 3'-diphosphate 5'-triphosphate <=> Guanosine 3',5'-bis(diphosphate). Guanosine 3'-diphosphate 5'-triphosphate + H2O <=> Guanosine 3',5'-bis(diphosphate) + Orthophosphate (R03409, EC 3.6.1.11, 3.6.1.40). Catalysed by exopolyphosphatase / guanosine-5'-triphosphate,3'-diphosphate pyrophosphatase: ppx (GM160_10425).
* Guanosine 3',5'-bis(diphosphate) <=> GDP. Guanosine 3',5'-bis(diphosphate) + H2O <=> GDP + Diphosphate (R00336, EC 3.1.7.2). Catalysed by GTP diphosphokinase / guanosine-3',5'-bis(diphosphate) 3'-diphosphatase: GM160_00140.
* 3',5'-Cyclic GMP => GMP. 3',5'-Cyclic GMP + H2O <=> GMP (R01234, EC 3.1.4.17). Catalysed by 3',5'-cyclic-nucleotide phosphodiesterase: GM160_05815.
* IDP <=> ITP. ATP + IDP <=> ADP + ITP (R00722, EC 2.7.4.6). Catalysed by nucleoside-diphosphate kinase: GM160_00425.
* ITP => IMP. ITP + H2O <=> IMP + Diphosphate (R00720, EC 3.6.1.66). Catalysed by XTP/dITP diphosphohydrolase: rdgB.
* ADP-ribose => D-Ribose 5-phosphate. ADP-ribose + H2O <=> AMP + D-Ribose 5-phosphate (R01054, EC 3.6.1.13, 3.6.1.-). Catalysed by ADP-ribose diphosphatase: GM160_07620; ADP compounds hydrolase: nudE (GM160_00920).
* alpha-D-Ribose 1-phosphate <=> D-Ribose 5-phosphate (R01057, EC 5.4.2.2). Catalysed by phosphoglucomutase: GM160_03140.
* XTP => Xanthosine 5'-phosphate. XTP + H2O <=> Xanthosine 5'-phosphate + Diphosphate (R02720, EC 3.6.1.66). Catalysed by XTP/dITP diphosphohydrolase: rdgB.
* dIDP <=> dITP. ATP + dIDP <=> ADP + dITP (R03530, EC 2.7.4.6). Catalysed by nucleoside-diphosphate kinase: GM160_00425.
* dITP => 2'-Deoxyinosine 5'-phosphate. dITP + H2O <=> 2'-Deoxyinosine 5'-phosphate + Diphosphate (R03531, EC 3.6.1.66). Catalysed by XTP/dITP diphosphohydrolase: rdgB.
* 3'-AMP => Adenosine. 3'-AMP + H2O <=> Adenosine + Orthophosphate (R01562, EC 3.1.3.6). Catalysed by 5'/3'-nucleotidase: surE.
* Guanosine 3'-phosphate => Guanosine. Guanosine 3'-phosphate + H2O <=> Guanosine + Orthophosphate (R02148, EC 3.1.3.6). Catalysed by 5'/3'-nucleotidase: surE.

Modules complete in this genome:
* De novo purine biosynthesis, PRPP + glutamine => IMP (M00048)
* Adenine ribonucleotide biosynthesis, IMP => ADP,ATP (M00049)
* Guanine ribonucleotide biosynthesis, IMP => GDP,GTP (M00050)
* Deoxyribonucleotide biosynthesis, ADP/GDP/CDP/UDP => dATP/dGTP/dCTP/dUTP (M00053)
* PRPP biosynthesis, ribose-5P => PRPP (M00005)
